One subsystem of EMBL GEMs Acidihalobacter prosperus F5, a genome-scale metabolic model of Acidihalobacter prosperus F5: 19 reactions and 28 genes.
The model file names no subsystems; reactions are grouped by the subsystem or pathway that their identifiers have in BiGG, VMH, KEGG or MetaCyc, so a group may be only a fragment of its pathway.

1. Alcohol dehydrogenase (ethanol, NADP), EC 1.1.1.1, 1.1.1.184, 1.1.1.2
   Ethanol + Nicotinamide adenine dinucleotide phosphate <=> Acetaldehyde + H+ + Nicotinamide adenine dinucleotide phosphate - reduced  (cytosol)
   Genes: WP_070077976.1

2. Enolase, EC 4.2.1.11
   D-Glycerate 2-phosphate <=> H2O + Phosphoenolpyruvate  (cytosol)
   Genes: WP_070078566.1

3. Pyruvate kinase, EC 2.7.1.40
   ADP + H+ + Phosphoenolpyruvate => ATP + Pyruvate  (cytosol)
   Genes: WP_070077243.1 or WP_070078063.1 or WP_070078476.1

4. L-lactate dehydrogenase, EC 1.1.1.27
   L-Lactate + Nicotinamide adenine dinucleotide <=> H+ + Nicotinamide adenine dinucleotide - reduced + Pyruvate  (cytosol)
   Genes: WP_070078047.1

5. Pyruvate dehydrogenase, EC 2.3.1.12
   Coenzyme A + Nicotinamide adenine dinucleotide + Pyruvate => Acetyl-CoA + CO2 + Nicotinamide adenine dinucleotide - reduced  (cytosol)
   Genes: (WP_070077048.1 and WP_070077639.1 and WP_070077640.1) or (WP_070077639.1 and WP_070077640.1 and WP_070078970.1)

6. Phosphoenolpyruvate synthase, EC 2.7.9.2
   ATP + H2O + Pyruvate => AMP + 2 H+ + Phosphoenolpyruvate + Phosphate  (cytosol)
   Genes: WP_070080178.1

7. Hexokinase (D-glucose:ATP), EC 2.7.1.2
   ATP + D-Glucose => ADP + D-Glucose 6-phosphate + H+  (cytosol)
   Genes: WP_070079170.1

8. Glucose-6-phosphate isomerase, EC 5.3.1.9
   D-Glucose 6-phosphate <=> D-Fructose 6-phosphate  (cytosol)
   Genes: WP_070078455.1 or WP_070079888.1

9. Phosphofructokinase, EC 2.7.1.11
   ATP + D-Fructose 6-phosphate => ADP + D-Fructose 1,6-bisphosphate + H+  (cytosol)
   Genes: WP_070078061.1 or WP_070079672.1

10. Fructose-bisphosphate aldolase, EC 4.1.2.13
   D-Fructose 1,6-bisphosphate <=> Dihydroxyacetone phosphate + Glyceraldehyde 3-phosphate  (cytosol)
   Genes: WP_070077244.1 or WP_070078231.1

11. Triose-phosphate isomerase, EC 5.3.1.1
   Dihydroxyacetone phosphate <=> Glyceraldehyde 3-phosphate  (cytosol)
   Genes: WP_070077916.1

12. Glyceraldehyde-3-phosphate dehydrogenase, EC 1.2.1.59
   Glyceraldehyde 3-phosphate + Nicotinamide adenine dinucleotide + Phosphate <=> 3-Phospho-D-glyceroyl phosphate + H+ + Nicotinamide adenine dinucleotide - reduced  (cytosol)
   Genes: WP_070077242.1

13. Fructose-bisphosphatase, EC 3.1.3.11
   D-Fructose 1,6-bisphosphate + H2O => D-Fructose 6-phosphate + Phosphate  (cytosol)
   Genes: WP_070079673.1

14. Phosphoglycerate mutase, EC 5.4.2.12
   D-Glycerate 2-phosphate <=> 3-Phospho-D-glycerate  (cytosol)
   Genes: WP_070077865.1 or WP_083251207.1

15. 1,4-alpha-glucan branching enzyme (glycogen -> bglycogen), EC 2.4.1.18
   Glycogen => Branching glycogen  (cytosol)
   Genes: WP_070078360.1

16. Glycogen phosphorylase, EC 2.4.1.1
   Branching glycogen + Phosphate => D-Glucose 1-phosphate  (cytosol)
   Genes: WP_070077408.1

17. Glucose-1-phosphate adenylyltransferase, EC 2.7.7.27
   ATP + D-Glucose 1-phosphate + H+ => ADPglucose + Diphosphate  (cytosol)
   Genes: WP_070078361.1

18. Glycogen synthase (ADPGlc), EC 2.4.1.21
   ADPglucose => ADP + Glycogen + H+  (cytosol)
   Genes: WP_070078887.1

19. Glycogen phosphorylase
   Glycogen + Phosphate => D-Glucose 1-phosphate  (cytosol)
   Genes: WP_070077408.1 or WP_070078060.1 or WP_070078360.1

Genes: WP_070077976.1, WP_070078566.1, WP_070077244.1, WP_070078231.1, WP_070079673.1, WP_070077242.1, WP_070078360.1, WP_070077408.1, WP_070078060.1, WP_070078887.1, WP_070078361.1, WP_070079170.1, WP_070078047.1, WP_070077048.1, WP_070077639.1, WP_070077640.1, WP_070078970.1, WP_070078061.1, WP_070079672.1, WP_070078455.1, WP_070079888.1, WP_070077865.1, WP_083251207.1, WP_070080178.1, WP_070077243.1, WP_070078063.1, WP_070078476.1, WP_070077916.1

Subsystem: Glycolysis / Gluconeogenesis